Chromatin organisation > nucleosome remodeling > SWI/SNF chromatin remodeling complexes > BAF-type modules > component GLTSCR
Cenchrus purpureus, MapMan bin assignment (PLAZA 5.0)

Identifier: 12.4.1.2.4
Parent bin: Chromatin organisation > nucleosome remodeling > SWI/SNF chromatin remodeling complexes > BAF-type modules

Genes assigned to this bin (4):
GWHGAORA013818, GWHGAORA023232, GWHGAORA035373, GWHGAORA061474
